Target: Cbx7
Organism: Mus musculus (translated from human by orthology)
Evidence: text mining, prediction, high-throughput screens or automatic expansion of pathway diagrams; not curated as such by hand
Identifier: F8WHN2

Text-mined or predicted regulation:
1. Transcription factors without a cited paper, each regulates transcription of Cbx7: Cebpa, Ctcf, E2f4, Egr1, Esr1, Foxa1, Hnf4a [PAZAR, DoRothEA confidence D]; Foxp1 [ARACNe-GTEx, PAZAR, DoRothEA confidence D]; Nfkb1, Znf207 [ReMap, DoRothEA confidence D]; Tfap2c [JASPAR, PAZAR, DoRothEA confidence C]